Reactions with no subsystem in Aspergillus oryzae (part 2 of 2)
Subsystem of pAo_NRRL_471 (panAsp-GEM), a genome-scale metabolic model of Aspergillus oryzae. It holds 234 reactions and 80 genes.

- 1-Nitro-7-glutathionyl-8-hydroxy-7,8-dihydronaphthalene → glutathione + 1-Nitronaphthalene-7,8-oxide in the mitochondrion. 1-nitro-7-glutathionyl-8-hydroxy-7,8-dihydronaphthalene glutathione-lyase (epoxide-forming) (EC 2.5.1.18), encoded by cluster_15888. Added from fumigatus via addRxnsAndMets()
- glutathione + Aldophosphamide ⇌ H2O + 4-Glutathionyl cyclophosphamide in the mitochondrion. 4-glutathionyl cyclophosphamide hydrolase (EC 2.5.1.18), encoded by cluster_15888. Added from fumigatus via addRxnsAndMets()
- glutathione + 1,2-dibromoethane ⇌ Glutathione episulfonium ion + 2 hydrogen bromide in the mitochondrion. 1,2-dibromoethane:glutathione ethylenetransferase (episulfonium-forming) (EC 2.5.1.18), encoded by cluster_15888. Added from fumigatus via addRxnsAndMets()
- glutathione + 2-Bromoacetaldehyde ⇌ hydrogen bromide + S-(Formylmethyl)glutathione in the mitochondrion. 2-bromoacetaldehyde:glutathione S-(formylmethyl)transferase (EC 2.5.1.18), encoded by cluster_15888. Added from fumigatus via addRxnsAndMets()
- glutathione + Trichloroethene ⇌ Hydrochloric acid + DCVG in the mitochondrion. trichloroethene:glutathione S-(1,2-dichlorovinyl)transferase (EC 2.5.1.18), encoded by cluster_15888. Added from fumigatus via addRxnsAndMets()
- glutathione + Chloroacetyl chloride ⇌ S-(2-Chloroacetyl)glutathione + Hydrochloric acid in the mitochondrion. chloroacetyl-chloride:glutathione S-chloroacetyltransferase (EC 2.5.1.18), encoded by cluster_15888. Added from fumigatus via addRxnsAndMets()
- 1-chloro-2,4-dinitrobenzene + glutathione ⇌ chloride + 2,4-dinitrophenyl-S-glutathione in the mitochondrion. glutathione transferase (EC 2.5.1.18), encoded by cluster_15888. Added from fumigatus via addRxnsAndMets()
- glutathione + RX ⇌ HX + R-S-Glutathione in the mitochondrion. RX:glutathione R-transferase (EC 2.5.1.18), encoded by cluster_15888. Added from fumigatus via addRxnsAndMets()
- glutathione + Ester sulfate ⇌ R-S-Glutathione + sulfate in the mitochondrion. R-sulfate-ester:glutathione R-transferase (EC 2.5.1.18), encoded by cluster_15888. Added from fumigatus via addRxnsAndMets()
- glutathione + nitrile ⇌ R-S-Glutathione + Cyanide in the mitochondrion. R-nitrile:glutathione R-transferase (EC 2.5.1.18), encoded by cluster_15888. Added from fumigatus via addRxnsAndMets()
- 2 glutathione + RX → oxidized glutathione + 2 HX in the mitochondrion. Glutathione S-transferase (EC 2.5.1.18), encoded by cluster_15888. Added from fumigatus via addRxnsAndMets()
- glutathione + Benzo[a]pyrene-7,8-dihydrodiol ⇌ H2O + 7,8-Dihydro-7-hydroxy-8-S-glutathionyl-benzo[a]pyrene in the mitochondrion. 7,8-dihydro-7-hydroxy-8-S-glutathionyl-benzo[a]pyrene hydrolase (EC 2.5.1.18), encoded by cluster_15888. Added from fumigatus via addRxnsAndMets()
- 2 chitin → chitobiose + H2O in the extracellular. Chitinase (EC 3.2.1.14), encoded by cluster_9799. Added from fumigatus via addRxnsAndMets()
- NADH + oxygen + Salicylate → CO2 + H2O + NAD(+) + Catechol in the cytoplasm. salicylate,NADH:oxygen oxidoreductase (1-hydroxylating, decarboxylating) (EC 1.14.13.1), encoded by cluster_4154. Added from OtherAsp via addRxnsAndMets()
- H2O + 2-phosphoglycolate → phosphate + glycolate in the cytoplasm. 2-phosphoglycolate phosphohydrolase (EC 3.1.3.18), encoded by cluster_15577. Added from fumigatus via addRxnsAndMets()
- FADH2 + trans-dodec-2-enoyl-CoA → FAD + lauroyl-CoA in the peroxisome. lauroyl-CoA:electron-transfer flavoprotein 2,3-oxidoreductase (EC 1.3.3.6, 1.3.8.7, 1.3.8.8, 1.3.99.-), encoded by cluster_9603. Added from OtherAsp via addRxnsAndMets()
- CDP-diacylglycerols [mitochondrion] + phosphatidylglycerol [mitochondrion] → CMP [cytoplasm] + cardiolipin [mitochondrion]. Cardiolipin synthase/CDP-diacylglycerol-glycerol-3-phosphate 3-phosphatidyltransferase, encoded by cluster_3852. Added from niger via addRxnsAndMets()
- 4alpha-Methylfecosterol ⇌ 24-Methylenelophenol in the cytoplasm. OtherAsp_R07484 (EC 5.3.3.5), encoded by cluster_15724. Added from OtherAsp via addRxnsAndMets()
- acetyl-CoA + 3 malonyl-CoA + NADPH → 3 CO2 + 4 CoA + H2O + NADP(+) + 6-Methylsalicylate in the cytoplasm. acyl-CoA:malonyl-CoA C-acyltransferase (decarboxylating, oxoacyl-reducing, thioester-hydrolysing and cyclizing) (EC 2.3.1.165), encoded by cluster_115. Added from OtherAsp via addRxnsAndMets()
- 2 ferricytochrome c [mitochondrion] + 4 H(+) [mitochondrion] + ubiquinol [mitochondrion] → 4 H(+) (energy metabolism) [cytoplasm] + 2 ferrocytochrome c [mitochondrion] + Ubiquinone [mitochondrion]. Ubiquinol-cytochrome c reductase (EC 1.10.2.2), encoded by cluster_19681. Added from niger via addRxnsAndMets()
- 3.88 H(+) (energy metabolism) [cytoplasm] + ADP [mitochondrion] + phosphate [mitochondrion] → ATP [mitochondrion] + 3.88 H(+) [mitochondrion] + H2O [mitochondrion]. F1F0-ATPase complex (EC 3.6.3.14), encoded by cluster_17542 and cluster_20592. Added from niger via addRxnsAndMets()
- 4 H(+) [mitochondrion] + NADH [mitochondrion] + Ubiquinone [mitochondrion] → 4 H(+) (energy metabolism) [cytoplasm] + NAD(+) [mitochondrion] + ubiquinol [mitochondrion]. Complex I Respiratory-chain NADH dehydrogenase (nad5, nuo51, nd4L) (EC 1.6.5.3), encoded by cluster_14302 and cluster_19986 and cluster_19571. Added from niger via addRxnsAndMets()
- 3-hydroxydecanoyl-CoA + NAD(+) → 3-oxodecanoyl-CoA + NADH in the mitochondrion. 3-hydroxyacyl-CoA dehydrogenase (EC 1.1.1.35), encoded by cluster_10831. Added from niger via addRxnsAndMets()
- 3-hydroxymyristoyl-CoA + NAD(+) → 3-oxomyristoyl-CoA + NADH in the mitochondrion. 3-hydroxyacyl-CoA dehydrogenase (EC 1.1.1.35), encoded by cluster_10831. Added from niger via addRxnsAndMets()
- 3-hydroxystearoyl-CoA + NAD(+) → 3-oxostearoyl-CoA + NADH in the mitochondrion. 3-hydroxyacyl-CoA dehydrogenase (EC 1.1.1.35), encoded by cluster_10831. Added from niger via addRxnsAndMets()
- 3-hydroxylauroyl-CoA + NAD(+) → 3-oxolauroyl-CoA + NADH in the mitochondrion. 3-hydroxyacyl-CoA dehydrogenase (EC 1.1.1.35), encoded by cluster_10831. Added from niger via addRxnsAndMets()
- 3-hydroxypalmitoyl-CoA + NAD(+) → 3-oxopalmitoyl-CoA + NADH in the mitochondrion. 3-hydroxyacyl-CoA dehydrogenase (EC 1.1.1.35), encoded by cluster_10831. Added from niger via addRxnsAndMets()
- 3-hydroxyoctanoyl-CoA + NAD(+) → 3-oxooctanoyl-CoA + NADH in the mitochondrion. 3-hydroxyacyl-CoA dehydrogenase (EC 1.1.1.35), encoded by cluster_10831. Added from niger via addRxnsAndMets()
- 3-hydroxybutyryl-CoA + NAD(+) → acetoacetyl-CoA + NADH in the mitochondrion. 3-hydroxyacyl-CoA dehydrogenase (EC 1.1.1.35), encoded by cluster_10831. Added from niger via addRxnsAndMets()
- 3-hydroxyhexanoyl-CoA + NAD(+) → 3-oxohexanoyl-CoA + NADH in the mitochondrion. 3-hydroxyacyl-CoA dehydrogenase (EC 1.1.1.35), encoded by cluster_10831. Added from niger via addRxnsAndMets()
- (S)-3-Hydroxyisobutyrate + NAD(+) → (S)-Methylmalonate semialdehyde + NADH in the mitochondrion. Norvaline gap7, no gene assigned.
- oxygen + (S)-Methylmalonate semialdehyde + H2O → Methylmalonate + hydrogen peroxide in the mitochondrion. Norvaline gap8, no gene assigned.
- (S)-Methylmalonate semialdehyde + CoA + NAD(+) → (R)-Methylmalonyl-CoA + NADH in the mitochondrion. Norvaline gap9, no gene assigned.
- (R)-Methylmalonyl-CoA → succinyl-CoA in the mitochondrion. Norvaline gap10, no gene assigned.
- NADH + oxygen + 4-Methylsalicylate → CO2 + H2O + NAD(+) + 4-Methylcatechol in the cytoplasm. salicylate,NADH:oxygen oxidoreductase (1-hydroxylating,decarboxylating) (EC 1.14.13.1), encoded by cluster_4154. Added from OtherAsp via addRxnsAndMets()
- H2O + 14,15-EET ⇌ 14,15-DHET in the peroxisome. 14,15-EET hydrolase (EC 3.3.2.10), encoded by cluster_12028. Added from OtherAsp via addRxnsAndMets()
- NADH + oxygen + 4-Hydroxymethylsalicylate → CO2 + H2O + NAD(+) + 4-Hydroxymethylcatechol in the cytoplasm. salicylate,NADH:oxygen oxidoreductase (1-hydroxylating,decarboxylating) (EC 1.14.13.1), encoded by cluster_4154. Added from OtherAsp via addRxnsAndMets()
- NADH + oxygen + 3-Methylsalicylate → CO2 + H2O + NAD(+) + 2,3-Dihydroxytoluene in the cytoplasm. salicylate,NADH:oxygen oxidoreductase (1-hydroxylating,decarboxylating) (EC 1.14.13.1), encoded by cluster_4154. Added from OtherAsp via addRxnsAndMets()
- adenine + D-ribose 1-phosphate → adenosine + phosphate in the cytoplasm. Purine nucleotide phosphorylase, xanthosine phosphorylase (EC 2.4.2.1), encoded by cluster_12813. Added from niger via addRxnsAndMets()
- 2,3-Dihydro-2-S-glutathionyl-3-hydroxy bromobenzene → glutathione + Bromobenzene-2,3-oxide in the mitochondrion. 2,3-dihydro-2-S-glutathionyl-3-hydroxy bromobenzene glutathione-lyase (epoxide-forming) (EC 2.5.1.18), encoded by cluster_15888. Added from fumigatus via addRxnsAndMets()
- NADPH + L-1-pyrroline-3-hydroxy-5-carboxylate → trans-4-hydroxy-L-proline + NADP(+) in the cytoplasm. trans-4-Hydroxy-L-proline:NADP+ 5-oxidoreductase (EC 1.5.1.2), encoded by cluster_12577. Added from OtherAsp via addRxnsAndMets()
- ATP + myo-inositol hexakisphosphate → ADP + 1-Diphosinositol pentakisphosphate in the cytoplasm. ATP:1D-myo-inositol-hexakisphosphate phosphotransferase (EC 2.7.4.24), encoded by cluster_10075. Added from OtherAsp via addRxnsAndMets()
- 4-fumarylacetoacetate + H2O → acetoacetate + fumarate in the cytoplasm. 4-fumarylacetoacetate fumarylhydrolase (EC 3.7.1.2), encoded by cluster_1935. Added from OtherAsp via addRxnsAndMets()
- guanine + D-ribose 1-phosphate → guanosine + phosphate in the cytoplasm. Purine nucleotide phosphorylase, xanthosine phosphorylase (EC 2.4.2.1), encoded by cluster_12813. Added from niger via addRxnsAndMets()
- chitin + B00002 ⇌ N-Acetyl-D-glucosaminide in the extracellular. [1,4-(N-Acetyl-beta-D-glucosaminyl)]n glycanohydrolase (EC 3.2.1.14), encoded by cluster_9799. Added from fumigatus via addRxnsAndMets()
- 6-phospho-D-gluconate + H2O → D-gluconate + phosphate in the cytoplasm. Alkaline phosphatase (EC 3.1.3.1, 3.1.3.2), encoded by cluster_13579. Added from niger via addRxnsAndMets()
- 2 NADPH + oxygen + Pyranonigrin I → 4 hydrogen + H2O + 2 NADP(+) + Pyranonigrin H in the cytoplasm. Cyclization of pyranonigrin I, encoded by cluster_9879. Added from niger via addRxnsAndMets()
- H2O + Acetylcholine → acetate + choline in the extracellular. Acetylcholine aectylhydrolase (EC 3.1.1.7, 3.1.1.8), encoded by cluster_7523. Added from OtherAsp via addRxnsAndMets()
- 1-Nitro-5-hydroxy-6-glutathionyl-5,6-dihydronaphthalene → glutathione + 1-Nitronaphthalene-5,6-oxide in the mitochondrion. 1-nitro-5-hydroxy-6-glutathionyl-5,6-dihydronaphthalene glutathione-lyase (epoxide-forming) (EC 2.5.1.18), encoded by cluster_15888. Added from fumigatus via addRxnsAndMets()
- oxygen + Retinoate + [Reduced NADPH---hemoprotein reductase] → H2O + [Oxidized NADPH---hemoprotein reductase] + all-trans-4-Hydroxyretinoic acid in the cytoplasm. OtherAsp_R08392 (EC 1.14.14.-, 1.14.14.1), encoded by cluster_7828. Added from OtherAsp via addRxnsAndMets()
- H2O + 8,9-EET ⇌ 8,9-DHET in the peroxisome. 8,9-EET hydrolase (EC 3.3.2.10), encoded by cluster_12028. Added from OtherAsp via addRxnsAndMets()
- NADPH + oxygen + Salicylate → CO2 + H2O + NADP(+) + Catechol in the cytoplasm. Salicylate hydroxylase (EC 1.14.13.1), encoded by cluster_1383 or cluster_9379. Added from niger via addRxnsAndMets()
- H2O + Ethylene oxide ⇌ Ethylene glycol in the peroxisome. ethylene oxide hydrolase (EC 3.3.2.10), encoded by cluster_12028. Added from OtherAsp via addRxnsAndMets()
- ATP + CoA + Methylmalonate ⇌ diphosphate + AMP + (R)-Methylmalonyl-CoA in the peroxisome. methylmalonate:CoA ligase (AMP-forming) (EC 6.2.1.-), encoded by cluster_6574. Added from OtherAsp via addRxnsAndMets()
- H2O + 1-Radyl-2-acyl-sn-glycero-3-phosphocholine ⇌ monocarboxylic acid anion + 1-Organyl-2-lyso-sn-glycero-3-phosphocholine in the cytoplasm. plasmanylcholine 2-acylhydrolase (EC 3.1.1.4), encoded by cluster_5814 or cluster_6869 or cluster_7101. Added from OtherAsp via addRxnsAndMets()
- H2O + O-1-Alk-1-enyl-2-acyl-sn-glycero-3-phosphoethanolamine ⇌ monocarboxylic acid anion + 1-(1-Alkenyl)-sn-glycero-3-phosphoethanolamine in the cytoplasm. plasmenylethanolamine 2-acylhydrolase (EC 3.1.1.4), encoded by cluster_5814 or cluster_6869 or cluster_7101. Added from OtherAsp via addRxnsAndMets()
- phosphatidylserine ⇌ CO2 + phosphatidylethanolamines in the cytoplasm. Phsophatidyl-L-serine carboxy-lyase (EC 4.1.1.65), encoded by cluster_11591. Added from OtherAsp via addRxnsAndMets()
- H2O + phosphatidylethanolamines → free fatty acids + 1-Acyl-sn-glycero-3-phosphoethanolamine in the cytoplasm. phosphatidylethanolamine 2-acylhydrolase (EC 3.1.1.4), encoded by cluster_5814 or cluster_6869 or cluster_7101. Added from OtherAsp via addRxnsAndMets()
- free fatty acids + oxygen + [Reduced NADPH---hemoprotein reductase] → H2O + [Oxidized NADPH---hemoprotein reductase] + omega-Hydroxy fatty acid in the cytoplasm. fatty acid,[reduced NADPH---hemoprotein reductase]:oxygen oxidoreductase (omega-hydroxylating) (EC 1.14.14.177, 1.14.14.80), encoded by cluster_2001. Added from OtherAsp via addRxnsAndMets()
- H2O + Phosphatidylcholine ⇌ Arachidonate + 1-Acyl-sn-glycero-3-phosphocholine in the cytoplasm. phosphatidylcholine 2-acylhydrolase (EC 3.1.1.4), encoded by cluster_5814 or cluster_6869 or cluster_7101. Added from OtherAsp via addRxnsAndMets()
- oxygen + Arachidonate + [Reduced NADPH---hemoprotein reductase] → H2O + [Oxidized NADPH---hemoprotein reductase] + 20-HETE in the cytoplasm. Arachidonic acid:oxygen 1-oxidoreductase (EC 1.14.14.80), encoded by cluster_2001. Added from OtherAsp via addRxnsAndMets()
- oxygen + Arachidonate + [Reduced NADPH---hemoprotein reductase] → H2O + [Oxidized NADPH---hemoprotein reductase] + 19(S)-HETE in the cytoplasm. OtherAsp_R07046 (EC 1.14.14.-, 1.14.14.1, 1.14.14.80), encoded by cluster_2001. Added from OtherAsp via addRxnsAndMets()
- H2O + Phosphatidylcholine ⇌ linoleate + 1-Acyl-sn-glycero-3-phosphocholine in the cytoplasm. phosphatidylcholine 2-acylhydrolase (EC 3.1.1.4), encoded by cluster_5814 or cluster_6869 or cluster_7101. Added from OtherAsp via addRxnsAndMets()
- linoleate + NADPH + oxygen → H2O + NADP(+) + 12(13)-EpOME in the cytoplasm. OtherAsp_R07056 (EC 1.14.14.-, 1.14.14.1), encoded by cluster_7828. Added from OtherAsp via addRxnsAndMets()
- linoleate + NADPH + oxygen → H2O + NADP(+) + 9(10)-EpOME in the cytoplasm. OtherAsp_R07055 (EC 1.14.14.-, 1.14.14.1), encoded by cluster_7828. Added from OtherAsp via addRxnsAndMets()
- H2O + Phosphatidylcholine ⇌ 1-Acyl-sn-glycero-3-phosphocholine + (9Z,12Z,15Z)-Octadecatrienoic acid in the cytoplasm. OtherAsp_R07859 (EC 3.1.1.4), encoded by cluster_5814 or cluster_6869 or cluster_7101. Added from OtherAsp via addRxnsAndMets()
- 4-Hydroxy-L-tryptophan → CO2 + 4-Hydroxytryptamine in the cytoplasm. 4-hydroxy-L-tryptophan carboxy-lyase (EC 4.1.1.105), encoded by cluster_11591. Added from OtherAsp via addRxnsAndMets()
- H2O + Phosphatidylcholine → free fatty acids + 1-Acyl-sn-glycero-3-phosphocholine in the cytoplasm. phosphatidylcholine 2-acylhydrolase (EC 3.1.1.4), encoded by cluster_5814 or cluster_6869 or cluster_7101. Added from OtherAsp via addRxnsAndMets()
- H2O + L-arginine ⇌ L-ornithine + urea in the mitochondrion. L-Arginine amidinohydrolase (EC 3.5.3.1), encoded by cluster_14653. Added from OtherAsp via addRxnsAndMets()
- H2O + Bromobenzene-3,4-oxide → Bromobenzene-3,4-dihydrodiol in the extracellular. bromobenzene-3,4-oxide hydrolase (EC 3.3.2.9), encoded by cluster_10320. Added from OtherAsp via addRxnsAndMets()
- H2O + 1-Nitronaphthalene-5,6-oxide → 1-Nitro-5,6-dihydroxy-dihydronaphthalene in the extracellular. 1-nitronaphthalene-5,6-oxide hydrolase (EC 3.3.2.9), encoded by cluster_10320. Added from OtherAsp via addRxnsAndMets()
- H2O + Bromobenzene-2,3-oxide → Bromobenzene-2,3-dihydrodiol in the extracellular. bromobenzene-2,3-oxide hydrolase (EC 3.3.2.9), encoded by cluster_10320. Added from OtherAsp via addRxnsAndMets()
- H2O + Benzo[a]pyrene-7,8-oxide → Benzo[a]pyrene-7,8-dihydrodiol in the extracellular. benzo[a]pyrene-7,8-oxide hydrolase (EC 3.3.2.9), encoded by cluster_10320. Added from OtherAsp via addRxnsAndMets()
- H2O + (1S,2R)-Naphthalene 1,2-oxide → 1,2-Dihydronaphthalene-1,2-diol in the extracellular. (1S,2R)-naphthalene 1,2-oxide hydrolase (EC 3.3.2.9), encoded by cluster_10320. Added from OtherAsp via addRxnsAndMets()
- H2O + 1a,11b-Dihydro-4,9-dimethylbenz[a]anthra[3,4-b]oxirene → trans-3,4-Dihydro-3,4-dihydroxy-7,12-dimethylbenz[a]anthracene in the extracellular. microsomal epoxide hydrolase (EC 3.3.2.9), encoded by cluster_10320. Added from OtherAsp via addRxnsAndMets()
- H2O + Aflatoxin B1-exo-8,9-epoxide → Aflatoxin B1 diol in the extracellular. epoxide hydrolase (EC 3.3.2.9), encoded by cluster_10320. Added from OtherAsp via addRxnsAndMets()
- H2O + (1R,2S)-Naphthalene 1,2-oxide → 1,2-Dihydronaphthalene-1,2-diol in the extracellular. (1R,2S)-naphthalene 1,2-oxide hydrolase (EC 3.3.2.9), encoded by cluster_10320. Added from OtherAsp via addRxnsAndMets()
- H2O + 7,12-Dimethylbenz[a]anthracene 5,6-oxide → trans-5,6-Dihydro-5,6-dihydroxy-7,12-dimethylbenz[a]anthracene in the extracellular. microsomal epoxide hydrolase (EC 3.3.2.9), encoded by cluster_10320. Added from OtherAsp via addRxnsAndMets()
- 4 hydrogen + oxygen + 4 Fe2+ → 2 H2O + 4 Fe3+ in the extracellular. Fe(II):oxygen oxidoreductase; (EC 1.16.3.1), encoded by cluster_2271. Added from OtherAsp via addRxnsAndMets()
- H2O + Amygdalin → D-glucose + Prunasin in the extracellular. amygdalin beta-glucosidase (EC 3.2.1.117, 3.2.1.21), encoded by cluster_1084 or cluster_4708. Added from OtherAsp via addRxnsAndMets()
- H2O + Prunasin → D-glucose + Mandelonitrile in the extracellular. (R)-Prunasin beta-D-glucohydrolase (EC 3.2.1.118, 3.2.1.21), encoded by cluster_1084 or cluster_4708. Added from OtherAsp via addRxnsAndMets()
- 2-oxoglutarate + gamma-aminobutyrate → L-glutamate + succinate semialdehyde in the cytoplasm. 4-aminobutyrate aminotransferase (EC 2.6.1.19), encoded by cluster_8277.
- Ala_Asp [extracellular] → Ala_Asp [cytoplasm]. Ala_Asp uptake, no gene assigned.
- Ala_Asp → L-alanine + L-aspartate in the cytoplasm. Ala_Asp cleavage, no gene assigned.
- Met_Ala [extracellular] → Met_Ala [cytoplasm]. Met_Ala uptake, no gene assigned.
- Met_Ala → L-alanine + L-methionine in the cytoplasm. Met_Ala cleavage, no gene assigned.
- Tyramine [extracellular] → Tyramine [cytoplasm]. Tyramine uptake, no gene assigned.
- H2O + oxygen + Tyramine → hydrogen peroxide + NH3 + 4-Hydroxyphenylacetaldehyde in the cytoplasm. tyramine:oxygen oxidoreductase(deaminating)(flavin-containing) (EC 1.4.3.-, 1.4.3.21, 1.4.3.4, 1.4.9.2), encoded by cluster_3637. Added from OtherAsp via addRxnsAndMets()
- L-Lyxose [extracellular] → L-Lyxose [cytoplasm]. L_Lyxose uptake, no gene assigned.
- L-Lyxose ⇌ L-xylulose in the cytoplasm. L_Lyxose gap, no gene assigned.
- Arbutin + H2O → beta-D-glucose + Hydroquinone in the extracellular. Arbutin hydrolysis, encoded by cluster_3320 or cluster_2612.
- Hydroquinone [extracellular] → Hydroquinone [cytoplasm]. Hydroquinone transport, no gene assigned.
- Hydroquinone + CO2 → 2,5-Dihydroxybenzoate in the cytoplasm. Arbutin r3, no gene assigned.
- 2,5-Dihydroxybenzoate + oxygen → 3-Maleylpyruvate in the cytoplasm. Arbutin r4, no gene assigned.
- 3-Maleylpyruvate → 3-Fumarylpyruvate in the cytoplasm. Arbutin r5, no gene assigned.
- 3-Fumarylpyruvate + H2O → fumarate + pyruvate in the cytoplasm. Arbutin r6, no gene assigned.
- L-Rhamnose [extracellular] → L-Rhamnose [cytoplasm]. Rhamnose uptake, no gene assigned.
- 4-Hydroxyphenylacetate [extracellular] → 4-Hydroxyphenylacetate [cytoplasm]. 4HPA uptake, no gene assigned.
- 3-Hydroxyphenylacetate [extracellular] → 3-Hydroxyphenylacetate [cytoplasm]. 3HPA uptake, no gene assigned.
- 3-Hydroxyphenylacetate + NADPH + oxygen → H2O + NADP(+) + homogentisate in the cytoplasm. 3HPA r2, no gene assigned.
- L-Norvaline [extracellular] → L-Norvaline [cytoplasm]. Norvaline uptake, no gene assigned.
- L-Norvaline [cytoplasm] → L-Norvaline [mitochondrion]. Norvaline gap2, no gene assigned.
- L-Norvaline → NH3 + 2-oxopentanoate in the mitochondrion. Norvaline gap3, no gene assigned.
- 2-oxopentanoate + CoA → isobutyryl-CoA + CO2 + 2 H(+) in the mitochondrion. Norvaline gap4, no gene assigned.
- 2-Methylprop-2-enoyl-CoA + H2O → (S)-3-Hydroxyisobutyryl-CoA in the mitochondrion. Norvaline gap5, no gene assigned.
- (S)-3-Hydroxyisobutyryl-CoA + H2O → CoA + (S)-3-Hydroxyisobutyrate in the mitochondrion. Norvaline gap6, no gene assigned.
- Gentiobiose + H2O → 2 beta-D-glucose in the extracellular. Gentiobiose gap1, encoded by cluster_2603.
- Turanose + H2O → alpha-D-glucose + D-fructose in the extracellular. Turanose gap1, no gene assigned.
- Palatinose + H2O → alpha-D-glucose + D-fructose in the extracellular. Palatinose gap1, no gene assigned.
- b_Cyclodextrin → alpha-D-glucose in the extracellular. b_Cyclodextrin gap1, no gene assigned.
- Adonitol [extracellular] → Adonitol [cytoplasm]. Adonitol uptake, no gene assigned.
- g_Cyclodextrin → alpha-D-glucose in the extracellular. g_Cyclodextrin gap1, no gene assigned.
- L-ornithine [extracellular] → L-ornithine [cytoplasm]. L_Ornithine uptake, no gene assigned.
- putrescine [extracellular] → putrescine [cytoplasm]. Putrescine uptake, no gene assigned.
- H2O + oxygen + putrescine → 4-aminobutanal + hydrogen peroxide + NH3 in the cytoplasm. Putrescine:oxygen oxidoreductase (deaminating) (EC 1.4.3.10, 1.4.3.22), encoded by cluster_3637. Added from OtherAsp via addRxnsAndMets()
- Phenethylamine [extracellular] → Phenethylamine [cytoplasm]. b_Phenylethylamine uptake, no gene assigned.
- glycerone [extracellular] → glycerone [cytoplasm]. Dihydroxy_Acetone uptake, no gene assigned.
- agmatine [extracellular] → agmatine [cytoplasm]. Agmatine uptake, no gene assigned.
- 4-hydroxybenzoate [extracellular] → 4-hydroxybenzoate [cytoplasm]. 4HBA uptake, no gene assigned.
- 4-hydroxybenzoate → Catechol + CO2 in the cytoplasm. 4HBA gap2, no gene assigned.
- Urate + oxygen + H2O → 5-hydroxyisourate + hydrogen peroxide in the cytoplasm. Xanthine gap1, no gene assigned.
- H2O + 5-hydroxyisourate → allantoin + CO2 in the cytoplasm. Spontaneous conversion (EC 3.5.2.17), encoded by cluster_3343.
- glyoxylate [peroxisome] → glyoxylate [cytoplasm]. Xanthine gap2, no gene assigned.
- H2O + acetyl-CoA + glyoxylate → CoA + (S)-malate in the cytoplasm. Xanthine gap3, no gene assigned.
- Sorbic_Acid [extracellular] → Sorbic_Acid [cytoplasm]. Sorbic_Acid uptake1, no gene assigned.
- Sorbic_Acid [cytoplasm] → Sorbic_Acid [mitochondrion]. Sorbic_Acid uptake2, no gene assigned.
- Sorbic_Acid + ATP + CoA → Sorboyl_CoA + AMP + phosphate in the mitochondrion. Sorbic_Acid gap3, no gene assigned.
- Sorboyl_CoA → crotonoyl-CoA + CO2 in the mitochondrion. Sorbic_Acid gap4, no gene assigned.